Organism: Streptomyces atratus. Proteins placed by automatic annotation (unreviewed entries).

Other members. Genes: pafA (SAMN02787144_1003218, A0A1K1XBN6)

Pathway: protein pupylation (protein modification) in Streptomyces atratus.
